Biotin biosynthesis in Singulisphaera acidiphila DSM 18658

Class: Cofactor biosynthesis. Proteins placed by automatic annotation (unreviewed entries).

Sub-pathway: 7,8-diaminononanoate from 8-amino-7-oxononanoate (SAM route)
Step 1 of 1: adenosylmethionine--8-amino-7-oxononanoate transaminase (EC 2.6.1.62). Genes: bioA (Sinac_6580, L0DPB3)
  (8S)-8-amino-7-oxononanoate + S-adenosyl-L-methionine = S-adenosyl-4-methylsulfanyl-2-oxobutanoate + (7R,8S)-7,8-diammoniononanoate [RHEA:16861]

Sub-pathway: biotin from 7,8-diaminononanoate
Step 1 of 2: dethiobiotin synthase (EC 6.3.3.3). Genes: bioD (Sinac_6579, L0DMP4)
  (7R,8S)-7,8-diammoniononanoate + CO2 + ATP = (4R,5S)-dethiobiotin + ADP + phosphate + 3 H(+) [RHEA:15805]
Step 2 of 2: biotin synthase (EC 2.8.1.6). Genes: bioB (Sinac_6409, L0DM82)
  (4R,5S)-dethiobiotin + (sulfur carrier)-SH + 2 reduced [2Fe-2S]-[ferredoxin] + 2 S-adenosyl-L-methionine = (sulfur carrier)-H + biotin + 2 5'-deoxyadenosine + 2 L-methionine + 2 oxidized [2Fe-2S]-[ferredoxin] [RHEA:22060]

Not placed at a step:
Member: 8-amino-7-oxononanoate synthase (EC 2.3.1.47). Genes: Sinac_6411 (L0DP93)
  6-carboxyhexanoyl-[ACP] + L-alanine + H(+) = (8S)-8-amino-7-oxononanoate + holo-[ACP] + CO2 [RHEA:42288]
